Dimethylallyl diphosphate biosynthesis in Parahaemophilus pittmaniae

Class: Isoprenoid biosynthesis. Proteins placed by automatic annotation (unreviewed entries).

Sub-pathway: dimethylallyl diphosphate from (2E)-4-hydroxy-3-methylbutenyl diphosphate
Step 1 of 1: 4-hydroxy-3-methylbut-2-enyl diphosphate reductase (EC 1.17.7.4). Genes: ispH (NCTC13335_00410, A0A377IWC3)
  dimethylallyl diphosphate + 2 oxidized [2Fe-2S]-[ferredoxin] + H2O = (2E)-4-hydroxy-3-methylbut-2-enyl diphosphate + 2 reduced [2Fe-2S]-[ferredoxin] + 2 H(+) [RHEA:24825]
  isopentenyl diphosphate + 2 oxidized [2Fe-2S]-[ferredoxin] + H2O = (2E)-4-hydroxy-3-methylbut-2-enyl diphosphate + 2 reduced [2Fe-2S]-[ferredoxin] + 2 H(+) [RHEA:24488]
